Organism: Ictalurus punctatus. Proteins placed by automatic annotation (unreviewed entries).

Other members. Genes: lipt1 (A0A2D0Q0X9)

Pathway: protein lipoylation via exogenous pathway (protein modification) in Ictalurus punctatus.
